Pyridoxal 5'-phosphate salvage in Wuchereria bancrofti

Class: Cofactor metabolism. Proteins placed by automatic annotation (unreviewed entries).

Sub-pathway: pyridoxal 5'-phosphate from pyridoxal
Step 1 of 1: pyridoxal kinase (EC 2.7.1.35). Genes: WBA_LOCUS8205 (A0A3P7EFA4)
  pyridoxal + ATP = pyridoxal 5'-phosphate + ADP + H(+) [RHEA:10224]
  pyridoxine + ATP = pyridoxine 5'-phosphate + ADP + H(+) [RHEA:25108]
  pyridoxamine + ATP = pyridoxamine 5'-phosphate + ADP + H(+) [RHEA:25104]

Sub-pathway: pyridoxal 5'-phosphate from pyridoxine 5'-phosphate
Step 1 of 1: pyridoxal 5'-phosphate synthase (EC 1.4.3.5). Genes: WBA_LOCUS2834 (A0A3P7FF14)
  pyridoxine 5'-phosphate + O2 = pyridoxal 5'-phosphate + H2O2 [RHEA:15149]
  pyridoxamine 5'-phosphate + O2 + H2O = pyridoxal 5'-phosphate + H2O2 + NH4(+) [RHEA:15817]
